3-chlorocatechol degradation in Cupriavidus gilardii J11

Class: Aromatic compound metabolism. Proteins placed by automatic annotation (unreviewed entries).

Other members. Genes: L602_001000000350 (A0A562BU95)
